One subsystem of 1192864.20 (emmamglass/ProbioticsAndWomensHealth), a genome-scale metabolic model of Leptospira mayottensis 200901116: 5 reactions and 17 genes.
The model file names no subsystems; reactions are grouped by the subsystem or pathway that their identifiers have in BiGG, VMH, KEGG or MetaCyc, so a group may be only a fragment of its pathway.
The model names genes by KEGG entries, such as lie:LIF_A2931. These are probably homologs, not this organism's own genes.

1. 3-Hydroxypropionyl-CoA hydro-lyase, EC 4.2.1.116, 4.2.1.17
   3-Hydroxypropanoyl-CoA <-> Acrylyl-CoA + H2O  (cytosol)
   Genes: lie:LIF_A2931 or lmay:DPV73_08505 or lmay:DPV73_03805

2. Propanoyl-Coa:(Acceptor) 2,3-Oxidoreductase, EC 1.3.99.3
   Acrylyl-CoA + FADH2 -> FAD + Propionyl-CoA  (cytosol)
   Genes: lmay:DPV73_08570 or porl:BG023_112656 or lmay:DPV73_12195 or lmay:DPV73_02220 or lmay:DPV73_06340 or lib:E4T55_02095 or lmay:DPV73_12760 or lbi:LEPBI_I1259 or laj:A0128_11770

3. 3-aminopropanal:NAD+ oxidoreductase, EC 1.2.1.-, 1.2.1.19, 1.2.1.3
   3-Aminopropanal + H2O + NAD <-> beta-Alanine + NADH + 2 H+  (cytosol)
   Genes: lic:LIC_12761 or lmay:DPV73_02815 or sld:T261_0279

4. Pantoate:Beta-Alanine Ligase (Amp-Forming), EC 6.3.2.1
   ATP + beta-Alanine + Pantoate -> PPi + AMP + 2 H+ + PAN  (cytosol)
   Genes: lmay:DPV73_12110

5. L-Aspartate 1-Carboxy-Lyase (Beta-Alanine-Forming), EC 4.1.1.11, 4.1.1.15
   L-Aspartate + H+ -> beta-Alanine + CO2  (cytosol)
   Genes: laj:A0128_07880

Subsystem: beta-Alanine metabolism